Organism: Amycolatopsis eburnea. Proteins placed by automatic annotation (unreviewed entries).

Member: 5-amino-6-(D-ribitylamino)uracil--L-tyrosine 4-hydroxyphenyl transferase (EC 2.5.1.147); 7,8-didemethyl-8-hydroxy-5-deazariboflavin synthase (EC 4.3.1.32). Genes: EIY87_02895 (A0A3R9E3L6)
  5-amino-6-(D-ribitylamino)uracil + L-tyrosine + S-adenosyl-L-methionine = 5-amino-5-(4-hydroxybenzyl)-6-(D-ribitylimino)-5,6-dihydrouracil + 2-iminoacetate + 5'-deoxyadenosine + L-methionine + H(+) [RHEA:55200]
  5-amino-5-(4-hydroxybenzyl)-6-(D-ribitylimino)-5,6-dihydrouracil + S-adenosyl-L-methionine = 7,8-didemethyl-8-hydroxy-5-deazariboflavin + 5'-deoxyadenosine + L-methionine + NH4(+) + H(+) [RHEA:55204]

Pathway: coenzyme F0 biosynthesis (cofactor biosynthesis) in Amycolatopsis eburnea.
